Organism: Callorhinus ursinus. Proteins placed by automatic annotation (unreviewed entries).

Sub-pathway: XMP from IMP
Step 1 of 1: IMP dehydrogenase (EC 1.1.1.205). Genes: IMPDH1 (A0A3Q7NSR6), IMPDH2 (A0A3Q7Q3N2)
  IMP + NAD(+) + H2O = XMP + NADH + H(+) [RHEA:11708]

Pathway: XMP biosynthesis via de novo pathway (purine metabolism) in Callorhinus ursinus.
